thiamine salvage III

Organism: Eucalyptus grandis
Source: EgrandisCyc enzyme list, placed on PMN pathways by enzyme name (computationally predicted pathway/genome database)

Reactions in order:
1. thiamine + ATP => H+ + thiamine diphosphate + AMP (EC 2.7.6.2; THIAMIN-PYROPHOSPHOKINASE-RXN)
   enzyme: thiamine pyrophosphokinase, encoded by Eucgr.E02819, Eucgr.H01156

Genes (2): Eucgr.E02819, Eucgr.H01156

Identifier: PWY-6898
Synonyms: thiamin salvage III
Pathway class: Thiamine Diphosphate Salvage
Evidence in the reference record: computational
